A KEGG organism pathway
Organism: Chlorocebus sabaeus (green monkey) (Eukaryotes > Animals > Mammals > Primates)
Projected from a reference pathway through KEGG orthologs, so not all of it need apply to this organism.

## Reaction sequence 1
Step 1: GTP => Formamidopyrimidine nucleoside triphosphate. GTP + H2O <=> Formamidopyrimidine nucleoside triphosphate (R00428, EC 3.5.4.16). Catalysed by GTP cyclohydrolase IA: GCH1 (103229897).
Step 2: Formamidopyrimidine nucleoside triphosphate => 2,5-Diaminopyrimidine nucleoside triphosphate. Formamidopyrimidine nucleoside triphosphate + H2O <=> 2,5-Diaminopyrimidine nucleoside triphosphate + Formate (R05046, EC 3.5.4.16). Catalysed by GTP cyclohydrolase IA: GCH1.
Step 3: 2,5-Diaminopyrimidine nucleoside triphosphate <=> 2,5-Diamino-6-(5'-triphosphoryl-3',4'-trihydroxy-2'-oxopentyl)-amino-4-oxopyrimidine (R05048, EC 3.5.4.16). Catalysed by GTP cyclohydrolase IA: GCH1.
Step 4: 2,5-Diamino-6-(5'-triphosphoryl-3',4'-trihydroxy-2'-oxopentyl)-amino-4-oxopyrimidine => 7,8-Dihydroneopterin 3'-triphosphate. 7,8-Dihydroneopterin 3'-triphosphate + H2O <=> 2,5-Diamino-6-(5'-triphosphoryl-3',4'-trihydroxy-2'-oxopentyl)-amino-4-oxopyrimidine (R04639, EC 3.5.4.16). Catalysed by GTP cyclohydrolase IA: GCH1.
Step 5: 7,8-Dihydroneopterin 3'-triphosphate => 6-Pyruvoyltetrahydropterin. 7,8-Dihydroneopterin 3'-triphosphate <=> 6-Pyruvoyltetrahydropterin + Triphosphate (R04286, EC 4.2.3.12). Catalysed by 6-pyruvoyltetrahydropterin/6-carboxytetrahydropterin synthase: PTS (103248469).
Step 6: 6-Pyruvoyltetrahydropterin => Tetrahydrobiopterin. Tetrahydrobiopterin + 2 NADP+ <=> 6-Pyruvoyltetrahydropterin + 2 NADPH + 2 H+ (R08208, EC 1.1.1.153). Catalysed by sepiapterin reductase: SPR (103220069).

## Reaction sequence 2
Step 1: GTP => (8S)-3',8-Cyclo-7,8-dihydroguanosine 5'-triphosphate. GTP + S-Adenosyl-L-methionine + Reduced acceptor <=> (8S)-3',8-Cyclo-7,8-dihydroguanosine 5'-triphosphate + 5'-Deoxyadenosine + L-Methionine + Acceptor (R09394, EC 4.1.99.22). Catalysed by GTP 3',8-cyclase / cyclic pyranopterin monophosphate synthase: MOCS1 (103221546), 103221545.
Step 2: (8S)-3',8-Cyclo-7,8-dihydroguanosine 5'-triphosphate => Precursor Z. (8S)-3',8-Cyclo-7,8-dihydroguanosine 5'-triphosphate + H2O <=> Precursor Z + Diphosphate (R11372, EC 4.6.1.17). Catalysed by GTP 3',8-cyclase / cyclic pyranopterin monophosphate synthase: MOCS1, 103221545.
Step 3: Precursor Z => Molybdopterin. Precursor Z + 2 Thiocarboxy-[sulfur-carrier protein] <=> Molybdopterin + 2 Sulfur-carrier protein (R09395, EC 2.8.1.12). Catalysed by molybdopterin synthase catalytic subunit: MOCS2 (103221301).
Step 4: Molybdopterin => Adenylated molybdopterin. ATP + Molybdopterin <=> Diphosphate + Adenylated molybdopterin (R09726, EC 2.7.7.75). Catalysed by gephyrin: GPHN (103229192).
Step 5: Adenylated molybdopterin => Molybdoenzyme molybdenum cofactor. Adenylated molybdopterin + Molybdate <=> Molybdoenzyme molybdenum cofactor + AMP + H2O (R09735, EC 2.10.1.1). Catalysed by gephyrin: GPHN.

## Reaction sequence 3 (genes listed for only part of it)
Step 1: GTP => Formamidopyrimidine nucleoside triphosphate. Reaction R00428 (GCH1), as in step 1 of reaction sequence 1.
Step 2: Formamidopyrimidine nucleoside triphosphate => 2,5-Diaminopyrimidine nucleoside triphosphate. Reaction R05046 (GCH1), as in step 2 of reaction sequence 1.
Step 3: 2,5-Diaminopyrimidine nucleoside triphosphate => 2,5-Diamino-6-(5'-triphosphoryl-3',4'-trihydroxy-2'-oxopentyl)-amino-4-oxopyrimidine. Reaction R05048 (GCH1), as in step 3 of reaction sequence 1.
Step 4: 2,5-Diamino-6-(5'-triphosphoryl-3',4'-trihydroxy-2'-oxopentyl)-amino-4-oxopyrimidine => 7,8-Dihydroneopterin 3'-triphosphate. Reaction R04639 (GCH1), as in step 4 of reaction sequence 1.
Step 5: 7,8-Dihydroneopterin 3'-triphosphate => Dihydroneopterin phosphate. Reaction R04638. No gene is listed for this step.
Step 6: Dihydroneopterin phosphate => 7,8-Dihydroneopterin. Reaction R04621. No gene is listed for this step.
* Alternative to steps 5-6: 7,8-Dihydroneopterin 3'-triphosphate => 7,8-Dihydroneopterin. 7,8-Dihydroneopterin 3'-triphosphate + 3 H2O <=> 7,8-Dihydroneopterin + 3 Orthophosphate (R04620, EC 3.1.3.1). Catalysed by alkaline phosphatase: ALPL (103225436), 103218076, ALPP (103218079), ALPI (103218081).
Step 7: 7,8-Dihydroneopterin => 6-(Hydroxymethyl)-7,8-dihydropterin. Reaction R03504. No gene is listed for this step.
Step 8: 6-(Hydroxymethyl)-7,8-dihydropterin => 6-Hydroxymethyl-7,8-dihydropterin diphosphate. Reaction R03503. No gene is listed for this step.
Step 9: From the product of step 7: 6-(Hydroxymethyl)-7,8-dihydropterin => Dihydropteroate. Reaction R03066. No gene is listed for this step.
Step 10: From the product of step 8: 6-Hydroxymethyl-7,8-dihydropterin diphosphate => Dihydropteroate. Reaction R03067. No gene is listed for this step.
Step 11: Dihydropteroate => Dihydrofolate. ATP + Dihydropteroate + L-Glutamate <=> ADP + Orthophosphate + Dihydrofolate (R02237, EC 6.3.2.17). Catalysed by folylpolyglutamate synthase: FPGS (103239825).
Step 12: Dihydrofolate <=> Tetrahydrofolate. Tetrahydrofolate + NAD+ <=> Dihydrofolate + NADH + H+ (R00936, EC 1.5.1.3). Catalysed by dihydrofolate reductase: DHFR (103223875), 103222328, DHFR2 (103228689). Alternatively: Tetrahydrofolate + NADP+ <=> Dihydrofolate + NADPH + H+ (R00939, EC 1.5.1.3). Catalysed by dihydrofolate reductase: DHFR, 103222328, DHFR2.

## Further reactions
* 7,8-Dihydroneopterin 3'-triphosphate => 6-Carboxy-5,6,7,8-tetrahydropterin. 7,8-Dihydroneopterin 3'-triphosphate + H2O <=> 6-Carboxy-5,6,7,8-tetrahydropterin + Acetaldehyde + Triphosphate (R09959, EC 4.1.2.50). Catalysed by 6-pyruvoyltetrahydropterin/6-carboxytetrahydropterin synthase: PTS.
* Dihydrofolate <=> Folate. Dihydrofolate + NAD+ <=> Folate + NADH + H+ (R02235, EC 1.5.1.3). Catalysed by dihydrofolate reductase: DHFR, 103222328, DHFR2.
* Folate => Tetrahydrofolate. Tetrahydrofolate + 2 NAD+ <=> Folate + 2 NADH + 2 H+ (R00937, EC 1.5.1.3). Catalysed by dihydrofolate reductase: DHFR, 103222328, DHFR2.
* Tetrahydrofolate <=> THF-L-glutamate. ATP + Tetrahydrofolate + L-Glutamate <=> ADP + Orthophosphate + THF-L-glutamate (R00942, EC 6.3.2.17). Catalysed by folylpolyglutamate synthase: FPGS.
* Folate => Tetrahydrofolate. Tetrahydrofolate + 2 NADP+ <=> Folate + 2 NADPH + 2 H+ (R00940, EC 1.5.1.3). Catalysed by dihydrofolate reductase: DHFR, 103222328, DHFR2.
* Dihydrofolate <=> Folate. Dihydrofolate + NADP+ <=> Folate + NADPH + H+ (R02236, EC 1.5.1.3). Catalysed by dihydrofolate reductase: DHFR, 103222328, DHFR2.
* 6-Pyruvoyltetrahydropterin => 6-Lactoyl-5,6,7,8-tetrahydropterin. 6-Lactoyl-5,6,7,8-tetrahydropterin + NADP+ <=> 6-Pyruvoyltetrahydropterin + NADPH + H+ (R04285, EC 1.1.1.184, 1.1.1.21). Catalysed by aldehyde reductase: AKR1B1 (103226928), 103226929, 103226931, 103226932; carbonyl reductase 1: CBR1 (103218526).
* 6-Lactoyl-5,6,7,8-tetrahydropterin => Tetrahydrobiopterin. Tetrahydrobiopterin + NADP+ <=> 6-Lactoyl-5,6,7,8-tetrahydropterin + NADPH + H+ (R01813, EC 1.1.1.153). Catalysed by sepiapterin reductase: SPR.
* Tetrahydrobiopterin => 4a-Hydroxytetrahydrobiopterin. L-Phenylalanine + Tetrahydrobiopterin + Oxygen <=> L-Tyrosine + 4a-Hydroxytetrahydrobiopterin (R07211, EC 1.14.16.1). Catalysed by phenylalanine-4-hydroxylase: PAH (103238962).
* 4a-Hydroxytetrahydrobiopterin => Dihydrobiopterin. 4a-Hydroxytetrahydrobiopterin <=> Dihydrobiopterin + H2O (R04734, EC 4.2.1.96). Catalysed by 4a-hydroxytetrahydrobiopterin dehydratase: PCBD1 (103216042), PCBD2 (103244564).
* Dihydrobiopterin <=> Tetrahydrobiopterin. Dihydrobiopterin + NADH + H+ <=> Tetrahydrobiopterin + NAD+ (R01793, EC 1.5.1.34). Catalysed by dihydropteridine reductase: QDPR (103246311).
* Tetrahydrobiopterin => 4a-Hydroxytetrahydrobiopterin. L-Tyrosine + Tetrahydrobiopterin + Oxygen <=> 3,4-Dihydroxy-L-phenylalanine + 4a-Hydroxytetrahydrobiopterin (R07212, EC 1.14.16.2). Catalysed by tyrosine 3-monooxygenase: TH (103238895).
* Tetrahydrobiopterin => 4a-Hydroxytetrahydrobiopterin. L-Tryptophan + Tetrahydrobiopterin + Oxygen <=> 5-Hydroxy-L-tryptophan + 4a-Hydroxytetrahydrobiopterin (R07213, EC 1.14.16.4). Catalysed by tryptophan 5-monooxygenase: TPH1 (103239320), TPH2 (103238730).
* Dihydrobiopterin <=> Tetrahydrobiopterin. Dihydrobiopterin + NADPH + H+ <=> Tetrahydrobiopterin + NADP+ (R01794, EC 1.5.1.34). Catalysed by dihydropteridine reductase: QDPR.
* 7,8-Dihydrobiopterin => Tetrahydrobiopterin. Tetrahydrobiopterin + NADP+ <=> 7,8-Dihydrobiopterin + NADPH + H+ (R11765, EC 1.5.1.3). Catalysed by dihydrofolate reductase: DHFR, 103222328, DHFR2.
* Sepiapterin => 7,8-Dihydrobiopterin. 7,8-Dihydrobiopterin + NADP+ <=> Sepiapterin + NADPH + H+ (R02975, EC 1.1.1.153, 1.1.1.184). Catalysed by sepiapterin reductase: SPR; carbonyl reductase 1: CBR1.
* 6-Pyruvoyltetrahydropterin => 6-(1'-Hydroxy-2'-oxopropyl)-tetrahydropterin. 6-(1'-Hydroxy-2'-oxopropyl)-tetrahydropterin + NADP+ <=> 6-Pyruvoyltetrahydropterin + NADPH + H+ (R11763, EC 1.1.1.153, 1.1.1.213). Catalysed by sepiapterin reductase: SPR; aldo-keto reductase family 1 member C3: AKR1C3 (103237812), AKR1C8 (103237813), 103237816.
* 6-(1'-Hydroxy-2'-oxopropyl)-tetrahydropterin => Tetrahydrobiopterin. Tetrahydrobiopterin + NADP+ <=> 6-(1'-Hydroxy-2'-oxopropyl)-tetrahydropterin + NADPH + H+ (R11764, EC 1.1.1.21). Catalysed by aldehyde reductase: AKR1B1, 103226929, 103226931, 103226932.
* Molybdoenzyme molybdenum cofactor => Thio-molybdenum cofactor. Molybdoenzyme molybdenum cofactor + L-Cysteine + Reduced acceptor + H+ <=> Thio-molybdenum cofactor + L-Alanine + H2O + Acceptor (R11583, EC 2.8.1.9). Catalysed by molybdenum cofactor sulfurtransferase: MOCOS (103222528).
* THF-polyglutamate <=> THF-polyglutamate. ATP + THF-polyglutamate(n) + L-Glutamate <=> ADP + Orthophosphate + THF-polyglutamate(n+1) (R04241, EC 6.3.2.17). Catalysed by folylpolyglutamate synthase: FPGS.
* THF-polyglutamate => Tetrahydrofolate. THF-polyglutamate + (n-1) H2O <=> Tetrahydrofolate + (n-1) L-Glutamate (R04242, EC 3.4.19.9). Catalysed by gamma-glutamyl hydrolase: GGH (103236874).

This pathway is Folate biosynthesis - Chlorocebus sabaeus (green monkey).
KEGG pathway csab00790
Class: Metabolism > Metabolism of cofactors and vitamins

## Modules complete in this genome
* Tetrahydrobiopterin biosynthesis, GTP => BH4 (M00842)
* Molybdenum cofactor biosynthesis, GTP => molybdenum cofactor (M00880)
